P2RY13: predicted functional interactions
Reactome functional interaction network. Organism: Homo sapiens.

P2RY13 has a predicted functional interaction (classifier score) with C3AR1 (0.95), CCR2 (0.94), CD33 (0.91), CD53 (0.91), CSF1R (0.95), GAB3 (0.89), GPR34 (0.91), GPR65 (0.94), PIK3R5 (0.90), RGS18 (0.90), TLR7 (0.91).